Rhobtb2
Organism: Mus musculus (translated from human by orthology)
Identifier: Q91V93
Protein name: Rho-related BTB domain-containing protein 2

Regulation collected from pathway and interaction resources:
- E2f1 (Transcription factor E2F1) induces transcription of Rhobtb2 [ENCODE-proximal, ExTRI, GEREDB, NTNU.Curated; PMID 18039672]
- Binding partners, no direction known: Cul3 [HINT, Lit-BM-17; PMID 15107402, 18835386, 34591642, 21145461]; Hsp90aa1 [BioGRID, Lit-BM-17; PMID 24608665, 26517842]